Organism: Brachypodium distachyon
Source: BrachyCyc Gramene table (computationally predicted pathway/genome database)

Reaction steps:
1. benzoate + coenzyme A + ATP => benzoyl-CoA + diphosphate + AMP (EC 6.2.1.25)
   enzyme: unnamed (annotated "metabolic process"), encoded by BRADI1G76430, BRADI4G37570

Genes (2): BRADI1G76430, BRADI4G37570

The pathway described above is: benzoate degradation II (aerobic and anaerobic)

Identifier: PWY-283
Synonyms: benzoic acid degradation
Pathway class: Benzoate Degradation
Evidence in the reference record: computational
